MapMan bin: Protein biosynthesis > organelle machinery > plastidial ribosome > large ribosomal subunit proteome > component psPSRP6
Species: Selaginella moellendorffii
Database: MapMan bin assignment (PLAZA 5.0)
Identifier: 17.7.2.1.33
Parent bin: Protein biosynthesis > organelle machinery > plastidial ribosome > large ribosomal subunit proteome

Genes assigned to this bin (1):
- SMO367G0828
